Glyoxylate cycle in Fonsecaea monophora

Class: Carbohydrate metabolism. Proteins placed by automatic annotation (unreviewed entries).

Sub-pathway: (S)-malate from isocitrate
Step 2 of 2: malate synthase (EC 2.3.3.9). Genes: AYO21_02266 (A0A177FJK6)
  glyoxylate + acetyl-CoA + H2O = (S)-malate + CoA + H(+) [RHEA:18181]
